Biotin biosynthesis in Phyllobacterium phragmitis

Class: Cofactor biosynthesis. Proteins placed by automatic annotation (unreviewed entries).

Sub-pathway: biotin from 7,8-diaminononanoate
Step 2 of 2: biotin synthase (EC 2.8.1.6). Genes: bioB (C5748_13160, A0A2S9IRK3), bioB (C5748_09505, A0A2S9ISK0)
  (4R,5S)-dethiobiotin + (sulfur carrier)-SH + 2 reduced [2Fe-2S]-[ferredoxin] + 2 S-adenosyl-L-methionine = (sulfur carrier)-H + biotin + 2 5'-deoxyadenosine + 2 L-methionine + 2 oxidized [2Fe-2S]-[ferredoxin] [RHEA:22060]
